# Pyruvate metabolism - Agrobacterium cucumeris
KEGG pathway acuc00620
Organism: Agrobacterium cucumeris (Prokaryotes > Bacteria > Alphaproteobacteria > Agrobacterium)
Genes are placed on KEGG's reference pathway by orthology. The organism may not use every step.
Class: Metabolism > Carbohydrate metabolism

Pyruvate oxidation, pyruvate => acetyl-CoA (module M00307, complete in this genome):
1. Pyruvate + Thiamin diphosphate => 2-(alpha-Hydroxyethyl)thiamine diphosphate. Pyruvate + Thiamin diphosphate <=> 2-(alpha-Hydroxyethyl)thiamine diphosphate + CO2 (R00014, EC 1.2.4.1). Catalysed by pyruvate dehydrogenase E1 component subunit alpha: pdhA (KZ699_05555); pyruvate dehydrogenase E1 component subunit beta: KZ699_05560.
2. 2-(alpha-Hydroxyethyl)thiamine diphosphate + Enzyme N6-(lipoyl)lysine <=> [Dihydrolipoyllysine-residue acetyltransferase] S-acetyldihydrolipoyllysine + Thiamin diphosphate (R03270, EC 1.2.4.1). Catalysed by pyruvate dehydrogenase E1 component subunit alpha: pdhA; pyruvate dehydrogenase E1 component subunit beta: KZ699_05560.
3. [Dihydrolipoyllysine-residue acetyltransferase] S-acetyldihydrolipoyllysine <=> Acetyl-CoA + Enzyme N6-(dihydrolipoyl)lysine. Acetyl-CoA + Enzyme N6-(dihydrolipoyl)lysine <=> CoA + [Dihydrolipoyllysine-residue acetyltransferase] S-acetyldihydrolipoyllysine (R02569, EC 2.3.1.12). Catalysed by pyruvate dehydrogenase E2 component (dihydrolipoyllysine-residue acetyltransferase): KZ699_05570.
Alternative to steps 1-3: Pyruvate => Acetyl-CoA. Pyruvate + CoA + NAD+ <=> Acetyl-CoA + CO2 + NADH + H+ (R00209, EC 1.2.1.104). Catalysed by pyruvate dehydrogenase E1 component subunit alpha: pdhA; pyruvate dehydrogenase E1 component subunit beta: KZ699_05560; dihydrolipoyl dehydrogenase: lpdA (KZ699_05580), lpdA (KZ699_11765); pyruvate dehydrogenase E2 component (dihydrolipoyllysine-residue acetyltransferase): KZ699_05570.
4. Enzyme N6-(dihydrolipoyl)lysine <=> Enzyme N6-(lipoyl)lysine. Enzyme N6-(dihydrolipoyl)lysine + NAD+ <=> Enzyme N6-(lipoyl)lysine + NADH + H+ (R07618, EC 1.8.1.4). Catalysed by dihydrolipoyl dehydrogenase: lpdA.

CAM (Crassulacean acid metabolism), light (module M00169, complete in this genome):
1. (S)-Malate <=> Pyruvate + CO2. (S)-Malate + NADP+ <=> Pyruvate + CO2 + NADPH + H+ (R00216, EC 1.1.1.40). Catalysed by malate dehydrogenase (oxaloacetate-decarboxylating)(NADP+): KZ699_06695, KZ699_16275.
2. Pyruvate <=> Phosphoenolpyruvate. ATP + Pyruvate + Orthophosphate <=> AMP + Phosphoenolpyruvate + Diphosphate (R00206, EC 2.7.9.1). Catalysed by pyruvate, orthophosphate dikinase: ppdK (KZ699_02520).

Further reactions:
Oxaloacetate <=> (S)-Malate. (S)-Malate + NAD+ <=> Oxaloacetate + NADH + H+ (R00342, EC 1.1.1.37). Catalysed by malate dehydrogenase: mdh (KZ699_11800).
Phosphoenolpyruvate => Pyruvate. ATP + Pyruvate <=> ADP + Phosphoenolpyruvate (R00200, EC 2.7.1.40). Catalysed by pyruvate kinase: pyk (KZ699_18680), pyk (KZ699_24250).
Acetate <=> Acetyl adenylate. ATP + Acetate <=> Diphosphate + Acetyl adenylate (R00316, EC 6.2.1.1). Catalysed by acetyl-CoA synthetase: acs (KZ699_12325), acs (KZ699_26050).
Acetyl adenylate <=> Acetyl-CoA. Acetyl adenylate + CoA <=> AMP + Acetyl-CoA (R00236, EC 6.2.1.1). Catalysed by acetyl-CoA synthetase: acs.
Acetyl-CoA => Acetoacetyl-CoA. 2 Acetyl-CoA <=> CoA + Acetoacetyl-CoA (R00238, EC 2.3.1.9). Catalysed by acetyl-CoA C-acetyltransferase: KZ699_01015, KZ699_12440, KZ699_17505.
Acetyl-CoA => (S)-Malate. (S)-Malate + CoA <=> Acetyl-CoA + H2O + Glyoxylate (R00472, EC 2.3.3.9). Catalysed by malate synthase: KZ699_13005.
Pyruvate => Oxaloacetate. ATP + Pyruvate + HCO3- <=> ADP + Orthophosphate + Oxaloacetate (R00344, EC 6.4.1.1). Catalysed by pyruvate carboxylase: pyc (KZ699_12240), pyc (KZ699_25055).
Acetate <=> Acetyl-CoA. Succinyl-CoA + Acetate <=> Acetyl-CoA + Succinate (R10343, EC 2.8.3.18). Catalysed by succinyl-CoA:acetate CoA-transferase: KZ699_00350.
Acetyl-CoA => Malonyl-CoA. ATP + Acetyl-CoA + HCO3- <=> ADP + Orthophosphate + Malonyl-CoA (R00742, EC 6.4.1.2). Catalysed by acetyl-CoA carboxylase, biotin carboxylase subunit: accC (KZ699_05235), accC (KZ699_19365); acetyl-CoA carboxylase carboxyl transferase subunit alpha: KZ699_18220; acetyl-CoA carboxylase carboxyl transferase subunit beta: accD (KZ699_12870); acetyl-CoA carboxylase biotin carboxyl carrier protein: accB (KZ699_05240), accB (KZ699_19360); acetyl-CoA/propionyl-CoA/long-chain acyl-CoA carboxylase, biotin carboxylase, biotin carboxyl carrier protein: KZ699_19750.
Acetyl-CoA => alpha-Isopropylmalate. alpha-Isopropylmalate + CoA <=> Acetyl-CoA + 3-Methyl-2-oxobutanoic acid + H2O (R01213, EC 2.3.3.13). Catalysed by 2-isopropylmalate synthase: leuA (KZ699_09770).
(R)-Lactate => Pyruvate. (R)-Lactate + 2 Ferricytochrome c <=> Pyruvate + 2 Ferrocytochrome c + 2 H+ (R00197, EC 1.1.2.4). Catalysed by D-lactate dehydrogenase (cytochrome): KZ699_08770, KZ699_14455.
(R)-Lactate <=> Pyruvate. (R)-Lactate + NAD+ <=> Pyruvate + NADH + H+ (R00704, EC 1.1.1.28). Catalysed by D-lactate dehydrogenase: KZ699_19255.
Oxaloacetate <=> Phosphoenolpyruvate. ATP + Oxaloacetate <=> ADP + Phosphoenolpyruvate + CO2 (R00341, EC 4.1.1.49). Catalysed by phosphoenolpyruvate carboxykinase (ATP): KZ699_12940.
Phosphoenolpyruvate => Pyruvate. Nucleoside triphosphate + Pyruvate <=> NDP + Phosphoenolpyruvate (R02320, EC 2.7.1.40). Catalysed by pyruvate kinase: pyk.
(S)-Malate <=> Fumarate. (S)-Malate <=> Fumarate + H2O (R01082, EC 4.2.1.2). Catalysed by fumarate hydratase, class II: fumC (KZ699_06515).
(S)-Malate <=> Oxaloacetate. (S)-Malate + FAD <=> Oxaloacetate + FADH2 (R01257, EC 1.1.5.4). Catalysed by malate dehydrogenase (quinone): mqo (KZ699_02665).
Ethanol <=> Acetaldehyde. Ethanol + NADP+ <=> Acetaldehyde + NADPH + H+ (R00746, EC 1.1.1.2). Catalysed by alcohol dehydrogenase (NADP+): KZ699_06250, KZ699_08590.
Acetaldehyde <=> Acetate. Acetaldehyde + NAD+ + H2O <=> Acetate + NADH + H+ (R00710, EC 1.2.1.3). Catalysed by aldehyde dehydrogenase (NAD+): KZ699_16885.
Acetaldehyde <=> Acetate. Acetaldehyde + NADP+ + H2O <=> Acetate + NADPH + H+ (R00711, EC 1.2.1.-). Catalysed by aldehyde dehydrogenase: KZ699_09560.
Ethanol <=> Acetaldehyde. Ethanol + NAD+ <=> Acetaldehyde + NADH + H+ (R00754, EC 1.1.1.1). Catalysed by S-(hydroxymethyl)glutathione dehydrogenase / alcohol dehydrogenase: KZ699_06790, KZ699_16495; alcohol dehydrogenase, propanol-preferring: adhP (KZ699_01635), KZ699_09210.
(R)-S-Lactoylglutathione => (R)-Lactate. (R)-S-Lactoylglutathione + H2O <=> Glutathione + (R)-Lactate (R01736, EC 3.1.2.6). Catalysed by hydroxyacylglutathione hydrolase: KZ699_09460, gloB (KZ699_18145).
(R)-Lactaldehyde <=> Methylglyoxal. (R)-Lactaldehyde + NAD+ <=> Methylglyoxal + NADH + H+ (R02527, EC 1.1.1.79). Catalysed by glyoxylate/hydroxypyruvate reductase: KZ699_16875, KZ699_20575.
(R)-S-Lactoylglutathione <=> Methylglyoxal. (R)-S-Lactoylglutathione <=> Glutathione + Methylglyoxal (R02530, EC 4.4.1.5). Catalysed by lactoylglutathione lyase: KZ699_07580, KZ699_10700.

Other genes on the map:
KZ699_10040: alpha-hydroxy-acid oxidizing protein [K29125; EC 1.1.5.15]
KZ699_19260: alpha-hydroxy-acid oxidizing protein [K29125; EC 1.1.5.15]

Modules complete in this genome:
Pyruvate oxidation, pyruvate => acetyl-CoA (M00307)
CAM (Crassulacean acid metabolism), light (M00169)
